EMBL GEMs Fulvimarina manganoxydans CGMCC 1 10972: Reactions with no subsystem
Organism: Fulvimarina manganoxydans CGMCC 1 10972
22 reactions and 17 genes.

- H+ + Nicotinamide adenine dinucleotide - reduced + Ammonium + Pyruvate → L-Alanine + H2O + Nicotinamide adenine dinucleotide in the cytosol. L-alanine dehydrogenase (EC 1.4.1.1), encoded by WP_084411918.1.
- 0.000215957 10-Formyltetrahydrofolate + 0.497466 L-Alanine + 0.000215957 S-Adenosyl-L-methionine + 0.286451 L-Arginine + 0.233442 L-Asparagine + 0.233442 L-Aspartate + 52.4155 ATP + 0.00504062 Calcium + 0.00504062 Chloride + 0.000557809 Coenzyme A + 9.68419e-05 Co2+ + 0.129292 CTP + 0.000686609 Cu2+ + 0.0886878 L-Cysteine + 0.0253397 DATP + 0.0261638 DCTP + 0.0261638 DGTP + 0.0253397 DTTP + 0.000215957 Flavin adenine dinucleotide oxidized + 0.00650293 Fe2+ + 0.00756142 Fe3+ + 0.254849 L-Glutamine + 0.254849 L-Glutamate + 0.59329 Glycine + 0.208303 GTP + 47.0666 H2O + 0.0917461 L-Histidine + 0.281354 L-Isoleucine + 0.189029 Potassium + 0.436303 L-Leucine + 0.332324 L-Lysine + 0.148832 L-Methionine + 0.00840103 Magnesium + 0.000215957 5,10-Methylenetetrahydrofolate + 0.000669178 Mn2+ + 9.68419e-05 Menaquinol 8 + 0.00177318 Nicotinamide adenine dinucleotide + 0.000432883 Nicotinamide adenine dinucleotide phosphate + 0.179414 L-Phenylalanine + 0.214074 L-Proline + 0.000215957 Pyridoxal 5'-phosphate + 0.000215957 Riboflavin + 0.208977 L-Serine + 0.004201 Sulfate + 0.000215957 5,6,7,8-Tetrahydrofolate + 0.000215957 Thiamine diphosphate + 0.245675 L-Threonine + 0.0550478 L-Tryptophan + 0.133541 L-Tyrosine + 0.0968419 Undecaprenyl-diphospho-N-acetylmuramoyl-(N-acetylglucosamine)-L-ala-D-glu-meso-2,6-diaminopimeloyl-D-ala-D-ala + 0.139553 UTP + 0.409798 L-Valine + 0.000330231 Zinc → 52.2462 ADP + 52.2462 H+ + 52.242 Phosphate + 0.749462 Diphosphate in the cytosol. Biomass reaction, no gene assigned.
- Nicotinamide adenine dinucleotide + 1-Propanol ⇌ H+ + Nicotinamide adenine dinucleotide - reduced + Propanal in the cytosol. Alcohol dehydrogenase (propanol) (EC 1.1.1.202), encoded by WP_084411450.1.
- (S)-3-Hydroxydodecanoyl-CoA ⇌ H2O + Trans Dodec 2 enoyl CoA in the cytosol. 3 hydroxyacyl CoA dehydratase  3 hydroxydodecanoyl CoA, encoded by WP_084409846.1.
- Reduced FMN + Nicotinamide adenine dinucleotide phosphate → FMN + H+ + Nicotinamide adenine dinucleotide phosphate - reduced in the cytosol. NAD(P)H-flavin oxidoreductase (EC 1.5.1.39), encoded by WP_084412259.1.
- H+ + Nicotinamide adenine dinucleotide phosphate - reduced + Flavodoxin (oxidized) - obsolete → Nicotinamide adenine dinucleotide phosphate + Flavodoxin (reduced) - obsolete in the cytosol. Flavodoxin reductase (NADPH) (EC 1.19.1.1, 1.19.1.), encoded by WP_084408627.1 and WP_084411201.1.
- Glutaredoxin (oxidized) + 2 Reduced glutathione → Glutaredoxin (reduced) + Oxidized glutathione in the cytosol. Glutaredoxin reductase (EC 1.8.4.2), encoded by WP_084408001.1 or WP_084408134.1.
- 2 Reduced glutathione + S-Sulfo-L-cysteine ⇌ L-Cysteine + Oxidized glutathione + H+ + Sulfite in the cytosol. SCYSSL, no gene assigned.
- Acetoacetyl-CoA + H+ + Nicotinamide adenine dinucleotide - reduced ⇌ Nicotinamide adenine dinucleotide + S 3 Hydroxybutyryl CoA in the cytosol. 3 hydroxyacyl CoA dehydrogenase  acetoacetyl CoA, encoded by WP_084410960.1 or WP_084413030.1.
- S 3 Hydroxybutyryl CoA ⇌ Crotonoyl-CoA + H2O in the cytosol. 3 hydroxyacyl CoA dehydratase  3 hydroxybutanoyl CoA, encoded by WP_084409846.1.
- 5-Formamido-1-(5-phospho-D-ribosyl)imidazole-4-carboxamide → H2O + IMP in the cytosol. IMP cyclohydrolase (EC 3.5.4.10), encoded by WP_084412116.1.
- (S)-2-Acetolactate + H+ + Nicotinamide adenine dinucleotide phosphate - reduced → (R)-2,3-Dihydroxy-3-methylbutanoate + Nicotinamide adenine dinucleotide phosphate in the cytosol. Acetohydroxy acid isomeroreductase (EC 1.1.1.86), encoded by WP_084410884.1.
- 3-Oxohexanoyl-CoA + Coenzyme A → Acetyl-CoA + Butanoyl-CoA in the cytosol. 3-ketoacyl-CoA thiolase (EC 2.3.1.9), encoded by WP_084410403.1.
- 3-Oxooctanoyl-CoA + Coenzyme A → Acetyl-CoA + Hexanoyl-CoA (n-C6:0CoA) in the cytosol. 3-ketoacyl-CoA thiolase (EC 2.3.1.9), encoded by WP_084410403.1.
- 3-Oxodecanoyl-CoA + Coenzyme A → Acetyl-CoA + Octanoyl-CoA (n-C8:0CoA) in the cytosol. 3-ketoacyl-CoA thiolase (EC 2.3.1.9), encoded by WP_084410403.1.
- 3-Oxododecanoyl-CoA + Coenzyme A → Acetyl-CoA + Decanoyl-CoA (n-C10:0CoA) in the cytosol. 3-ketoacyl-CoA thiolase (EC 2.3.1.9), encoded by WP_084410403.1.
- 3-Oxotetradecanoyl-CoA + Coenzyme A → Acetyl-CoA + Dodecanoyl-CoA (n-C12:0CoA) in the cytosol. 3-ketoacyl-CoA thiolase (EC 2.3.1.9), encoded by WP_084410403.1.
- 3-Oxohexadecanoyl-CoA + Coenzyme A → Acetyl-CoA + Tetradecanoyl-CoA (n-C14:0CoA) in the cytosol. 3-ketoacyl-CoA thiolase (EC 2.3.1.9), encoded by WP_084410403.1.
- 3-Phospho-D-glyceroyl phosphate + ADP ⇌ 3-Phospho-D-glycerate + ATP in the cytosol. Phosphoglycerate kinase, encoded by WP_084408722.1.
- 3-Phospho-D-glycerate ⇌ D-Glycerate 2-phosphate in the cytosol. Phosphoglycerate mutase (EC 5.4.2.12), encoded by WP_084411532.1.
- L-Glutamate + N-Succinyl-2-L-amino-6-oxoheptanedioate → 2-Oxoglutarate + N-Succinyl-LL-2,6-diaminoheptanedioate in the cytosol. Succinyldiaminopimelate transaminase (EC 2.6.1.17), encoded by WP_084409159.1.
- D-Fructose → D-Glucose in the cytosol. Xylose isomerase (EC 5.3.1.5), encoded by WP_084408704.1.

Genes: WP_084411918.1, WP_084411450.1, WP_084409846.1, WP_084412259.1, WP_084408627.1, WP_084411201.1, WP_084408001.1, WP_084408134.1, WP_084410960.1, WP_084413030.1, WP_084412116.1, WP_084410884.1, WP_084410403.1, WP_084408722.1, WP_084411532.1, WP_084409159.1, WP_084408704.1